Organism: Danio rerio

Ligands in cell-cell communication lists:
1. sema3b: listed by CellChatDB; SEMA3 signalling; secreted signaling; PMID 27533782
2. sema3bl: listed by CellChatDB; SEMA3 signalling; secreted signaling; PMID 27533782
3. sema3c: listed by CellChatDB; SEMA3 signalling; secreted signaling; PMID 27533782
4. sema3d (Semaphorin-3D): listed by CellChatDB; SEMA3 signalling; secreted signaling; PMID 27533782
5. sema3fa: listed by CellChatDB; SEMA3 signalling; secreted signaling; PMID 27533782
6. sema3fb: listed by CellChatDB; SEMA3 signalling; secreted signaling; PMID 27533782

Receptor: NRP2_PLXNA4